Organism: Dissulfurimicrobium hydrothermale Sh68, genome GCF_022026155.1 (Other_Bacteria); 5 of 9 orthologous groups of one pathway present.

- FolE2, GTP cyclohydrolase II (COG1469; EC 3.5.4.16): LGS26_RS06485 (WP_237888083.1, 267 aa), LGS26_RS07310 (WP_237888231.1, 314 aa)
  GTP + H2O = 7,8-dihydroneopterin 3'-triphosphate + formate + H(+)
- NIF3, GTP cyclohydrolase II (COG0327; EC 3.5.4.16): LGS26_RS06590 (WP_237888101.1, 273 aa)
  GTP + H2O = 7,8-dihydroneopterin 3'-triphosphate + formate + H(+)
- FolK, 7,8-dihydro-6-hydroxymethylpterin-pyrophosphokinase (COG0801; EC 2.7.6.3): LGS26_RS04635 (WP_237889689.1, 167 aa)
  6-hydroxymethyl-7,8-dihydropterin + ATP = (7,8-dihydropterin-6-yl)methyl diphosphate + AMP + H(+)
- FolP, Dihydropteroate synthase (COG0294; EC 2.5.1.15): LGS26_RS05210 (WP_237887603.1, 293 aa)
  (7,8-dihydropterin-6-yl)methyl diphosphate + 4-aminobenzoate = 7,8-dihydropteroate + diphosphate
- FolC, Folylpolyglutamate synthase/Dihydrofolate synthase (COG0285; EC 6.3.2.12;EC 6.3.2.17): LGS26_RS01800 (WP_237888961.1, 442 aa)
  7,8-dihydropteroate + L-glutamate + ATP = 7,8-dihydrofolate + ADP + phosphate + H(+); (6S)-5,6,7,8-tetrahydrofolyl-(gamma-L-Glu)(n) + L-glutamate + ATP = (6S)-5,6,7,8-tetrahydrofolyl-(gamma-L-Glu)(n+1) + ADP + phosphate + H(+)
Not found in this genome: FolE (COG0302), PhoA (COG1785), FolB (COG1539), FolA (COG0262)

Pathway or system: Folate biosynthesis.
